# DNA damage response > homologous recombination repair (HR) > Smc5-Smc6 complex > NSE2-SMC5-SMC6 subcomplex

Organism: Oryza sativa ssp. indica
Source: MapMan bin assignment (PLAZA 5.0)

DNA damage response > homologous recombination repair (HR) > Smc5-Smc6 complex > NSE2-SMC5-SMC6 subcomplex > component SMC5 (2):
OsR498G0511460400.01, OsR498G1120394800.01

DNA damage response > homologous recombination repair (HR) > Smc5-Smc6 complex > NSE2-SMC5-SMC6 subcomplex > component SMC6 (1):
OsR498G0916715900.01

DNA damage response > homologous recombination repair (HR) > Smc5-Smc6 complex > NSE2-SMC5-SMC6 subcomplex > SUMO-ligase component HYP2/NSE2 (1):
OsR498G0511346000.01

Identifier: 14.3.6.1
Parent bin: DNA damage response > homologous recombination repair (HR) > Smc5-Smc6 complex
Child terms with annotated genes: DNA damage response > homologous recombination repair (HR) > Smc5-Smc6 complex > NSE2-SMC5-SMC6 subcomplex > component SMC5 (2); DNA damage response > homologous recombination repair (HR) > Smc5-Smc6 complex > NSE2-SMC5-SMC6 subcomplex > component SMC6 (1); DNA damage response > homologous recombination repair (HR) > Smc5-Smc6 complex > NSE2-SMC5-SMC6 subcomplex > SUMO-ligase component HYP2/NSE2 (1)
